Translation factors in Thermosipho africanus TCF52B

Genome GCF_000021285.1 (Thermotogota); 11 of 21 orthologous groups present.

- TufA, Translation elongation factor EF-Tu, a GTPase (COG0050): THA_RS06110 (WP_004101434.1, 400 aa)
- Pth, Peptidyl-tRNA hydrolase (COG0193; EC 3.1.1.29): THA_RS02015 (WP_081429689.1, 182 aa)
- PrfA, Protein chain release factor RF1 (COG0216): THA_RS08620 (WP_004102569.1, 358 aa)
- Efp, Translation elongation factor P (EF-P)/translation initiation factor 5A (eIF-5A) (COG0231): THA_RS04875 (WP_004100925.1, 185 aa)
- Tsf, Translation elongation factor EF-Ts (COG0264): THA_RS05015 (WP_012579917.1, 196 aa)
- InfC, Translation initiation factor IF-3 (COG0290): THA_RS06045 (WP_081429708.1, 169 aa)
- InfA, Translation initiation factor IF-1 (COG0361): THA_RS06235 (WP_038042330.1, 76 aa)
- FusA, Translation elongation factor EF-G, a GTPase (COG0480): THA_RS06105 (WP_004101432.1, 691 aa), THA_RS08210 (WP_012580309.1, 685 aa)
- InfB, Translation initiation factor IF-2, a GTPase (COG0532): THA_RS00810 (WP_012579381.1, 696 aa)
- GCD2, Translation initiation factor 2B subunit, eIF-2B alpha/beta/delta family (COG1184): THA_RS07885 (WP_004102287.1, 219 aa)
- PrfB, Protein chain release factor PrfB (COG1186): THA_RS09480 (WP_004102881.1, 369 aa)
Not found in this genome: SUI1 (COG0023), SUI2 (COG1093), eRF1 (COG1503), GCD7 (COG1601), TIF6 (COG1976), EFB1 (COG2092), SelB (COG3276), PrfC (COG4108), TEF1 (COG5256), GCD11 (COG5257)
